Galactose metabolism - Rhodoferax aquaticus
KEGG pathway rhg00052
Organism: Rhodoferax aquaticus (Prokaryotes > Bacteria > Betaproteobacteria > Rhodoferax)
Derived from the reference map by orthology, which does not show that the pathway is active here.
Class: Metabolism > Carbohydrate metabolism

## Galactonate degradation, De Ley-Doudoroff pathway, galactonate => glycerate-3P (module M00552, complete in this genome)
1) D-Galactonate => 2-Dehydro-3-deoxy-D-galactonate. D-Galactonate <=> 2-Dehydro-3-deoxy-D-galactonate + H2O (R03033, EC 4.2.1.6). Catalysed by galactonate dehydratase: EXZ61_07295.
2) 2-Dehydro-3-deoxy-D-galactonate => 2-Dehydro-3-deoxy-6-phospho-D-galactonate. ATP + 2-Dehydro-3-deoxy-D-galactonate <=> ADP + 2-Dehydro-3-deoxy-6-phospho-D-galactonate (R03387, EC 2.7.1.58). Catalysed by 2-dehydro-3-deoxygalactonokinase: EXZ61_19610.
3) 2-Dehydro-3-deoxy-6-phospho-D-galactonate => D-Glyceraldehyde 3-phosphate. 2-Dehydro-3-deoxy-6-phospho-D-galactonate <=> Pyruvate + D-Glyceraldehyde 3-phosphate (R01064, EC 4.1.2.21). Catalysed by 2-dehydro-3-deoxyphosphogalactonate aldolase: EXZ61_19615.
4) D-Glyceraldehyde 3-phosphate => 3-Phospho-D-glyceroyl phosphate. D-Glyceraldehyde 3-phosphate + Orthophosphate + NAD+ <=> 3-Phospho-D-glyceroyl phosphate + NADH + H+ (R01061, EC 1.2.1.12). Catalysed by glyceraldehyde 3-phosphate dehydrogenase (phosphorylating): gap (EXZ61_01630).
5) 3-Phospho-D-glyceroyl phosphate => 3-Phospho-D-glycerate. ATP + 3-Phospho-D-glycerate <=> ADP + 3-Phospho-D-glyceroyl phosphate (R01512, EC 2.7.2.3). Catalysed by phosphoglycerate kinase: EXZ61_02090.

## Galactose degradation, Leloir pathway, galactose => alpha-D-glucose-1P (module M00632, partly present)
1) D-Galactose <=> alpha-D-Galactose (R10619, EC 5.1.3.3). Catalysed by aldose 1-epimerase: EXZ61_20965.
2) alpha-D-Galactose => alpha-D-Galactose 1-phosphate. Reaction R01092. No gene is listed for this step.
3) alpha-D-Galactose 1-phosphate + UDP-glucose <=> UDP-alpha-D-galactose + D-Glucose 1-phosphate. Reaction R00955. No gene is listed for this step.
4) UDP-alpha-D-galactose <=> UDP-glucose. UDP-glucose <=> UDP-alpha-D-galactose (R00291, EC 5.1.3.2). Catalysed by UDP-glucose 4-epimerase: EXZ61_03105, galE (EXZ61_10550).

## Further reactions
  D-Tagatose 6-phosphate <=> D-Tagatose 1,6-bisphosphate. D-Tagatose 6-phosphate + ATP <=> D-Tagatose 1,6-bisphosphate + ADP (R03236, EC 2.7.1.11). Catalysed by 6-phosphofructokinase 2: EXZ61_07890.
  D-Tagatose 1,6-bisphosphate <=> Glycerone phosphate + D-Glyceraldehyde 3-phosphate (R01069, EC 4.1.2.40). Catalysed by D-tagatose-1,6-bisphosphate aldolase subunit GatZ/KbaZ: EXZ61_05590.
  D-Tagatose 6-phosphate <=> D-Tagatose 1,6-bisphosphate. CTP + D-Tagatose 6-phosphate <=> CDP + D-Tagatose 1,6-bisphosphate (R03237, EC 2.7.1.11). Catalysed by 6-phosphofructokinase 2: EXZ61_07890.
  D-Tagatose 6-phosphate <=> D-Tagatose 1,6-bisphosphate. UTP + D-Tagatose 6-phosphate <=> UDP + D-Tagatose 1,6-bisphosphate (R03238, EC 2.7.1.11). Catalysed by 6-phosphofructokinase 2: EXZ61_07890.
  D-Tagatose 6-phosphate <=> D-Tagatose 1,6-bisphosphate. ITP + D-Tagatose 6-phosphate <=> IDP + D-Tagatose 1,6-bisphosphate (R03239, EC 2.7.1.11). Catalysed by 6-phosphofructokinase 2: EXZ61_07890.
  alpha-D-Glucose <=> alpha-D-Glucose 6-phosphate. ATP + alpha-D-Glucose <=> ADP + alpha-D-Glucose 6-phosphate (R01786, EC 2.7.1.2). Catalysed by glucokinase: EXZ61_18205.
  Galactan => D-Galactose. Galactan + H2O <=> D-Galactose + Galactan (R01105, EC 3.2.1.23). Catalysed by beta-galactosidase: EXZ61_19590.
  alpha-D-Galactosyl-(1->3)-1D-myo-inositol <=> D-Galactose + myo-Inositol. alpha-D-Galactosyl-(1->3)-1D-myo-inositol + H2O <=> myo-Inositol + D-Galactose (R01194, EC 3.2.1.22). Catalysed by alpha-galactosidase: EXZ61_19570.
  Raffinose => Sucrose. Raffinose + H2O <=> D-Galactose + Sucrose (R01103, EC 3.2.1.22). Catalysed by alpha-galactosidase: EXZ61_19570.
  Sucrose => D-Glucose + D-Fructose. Sucrose + H2O <=> D-Fructose + D-Glucose (R00801, EC 3.2.1.20). Catalysed by alpha-glucosidase: EXZ61_07020, EXZ61_18395.
  Melibiose => D-Galactose + D-Glucose. Melibiose + H2O <=> D-Galactose + D-Glucose (R01101, EC 3.2.1.22). Catalysed by alpha-galactosidase: EXZ61_19570.
  Stachyose => D-Galactose + Raffinose. Stachyose + H2O <=> Raffinose + D-Galactose (R03634, EC 3.2.1.22). Catalysed by alpha-galactosidase: EXZ61_19570.
  D-Gal alpha 1->6D-Gal alpha 1->6D-Glucose => Melibiose + D-Galactose. D-Gal alpha 1->6D-Gal alpha 1->6D-Glucose + H2O <=> D-Galactose + Melibiose (R05549, EC 3.2.1.22). Catalysed by alpha-galactosidase: EXZ61_19570.
  D-Glucose 1-phosphate <=> UDP-glucose. UTP + D-Glucose 1-phosphate <=> Diphosphate + UDP-glucose (R00289, EC 2.7.7.9). Catalysed by UTP---glucose-1-phosphate uridylyltransferase: EXZ61_10545.
  3-beta-D-Galactosyl-sn-glycerol <=> Glycerol + D-Galactose. 3-beta-D-Galactosyl-sn-glycerol + H2O <=> D-Galactose + Glycerol (R01104, EC 3.2.1.22). Catalysed by alpha-galactosidase: EXZ61_19570.
  Epimelibiose <=> D-Mannose + D-Galactose. Epimelibiose + H2O <=> D-Mannose + D-Galactose (R01329, EC 3.2.1.22). Catalysed by alpha-galactosidase: EXZ61_19570.
  Melibiitol <=> D-Sorbitol + D-Galactose. Melibiitol + H2O <=> D-Sorbitol + D-Galactose (R02926, EC 3.2.1.22). Catalysed by alpha-galactosidase: EXZ61_19570.
  D-Galactosamine 6-phosphate => D-Tagatose 6-phosphate. D-Galactosamine 6-phosphate + H2O <=> D-Tagatose 6-phosphate + Ammonia (R08365, EC 3.5.99.-). Catalysed by D-galactosamine 6-phosphate deaminase/isomerase: EXZ61_05580.

## Modules complete in this genome
  Galactonate degradation, De Ley-Doudoroff pathway, galactonate => glycerate-3P (M00552)
